L-proline biosynthesis in Enterocloster clostridioformis

Class: Amino-acid biosynthesis. Proteins placed by automatic annotation (unreviewed entries).

Sub-pathway: L-glutamate 5-semialdehyde from L-glutamate
Step 1 of 2: glutamate 5-kinase (EC 2.7.2.11). Genes: proB (NCTC11224_04101, A0A174GVV8)
  L-glutamate + ATP = L-glutamyl 5-phosphate + ADP [RHEA:14877]
Step 2 of 2: glutamate-5-semialdehyde dehydrogenase (EC 1.2.1.41). Genes: proA_1 (NCTC11224_04099, A0A174H0N4)
  L-glutamate 5-semialdehyde + phosphate + NADP(+) = L-glutamyl 5-phosphate + NADPH + H(+) [RHEA:19541]

Sub-pathway: L-proline from L-glutamate 5-semialdehyde
Step 1 of 1: pyrroline-5-carboxylate reductase (EC 1.5.1.2). Genes: proC (NCTC11224_04501, A0A174HI82)
  L-proline + NADP(+) = (S)-1-pyrroline-5-carboxylate + NADPH + 2 H(+) [RHEA:14109]
  L-proline + NAD(+) = (S)-1-pyrroline-5-carboxylate + NADH + 2 H(+) [RHEA:14105]
